Organism: Alkalicoccobacillus gibsonii FJAT-10019, genome GCA_001719185.1 (Bacilli); 8 of 12 orthologous groups of one pathway present.

- RlmH, 23S rRNA pseudoU1915 N3-methylase RlmH (COG1576; EC 2.1.1.177): BGM20_14340 (AOL31739.1, 159 aa)
- RlmK, 23S rRNA G2069 N7-methylase RlmK or C1962 C5-methylase RlmI (COG1092; EC 2.1.1.264): BGM20_13435 (AOL31571.1, 395 aa)
- RlmL, 23S rRNA G2445 N2-methylase RlmL (COG0116; EC 2.1.1.173): BGM20_04795 (AOL29984.1, 385 aa)
- RlmN, 23S rRNA A2503 and tRNA A37 adenine C2-methylase RlmN (COG0820; EC 2.1.1.192): BGM20_02265 (AOL29519.1, 363 aa)
- RlhA, 23S rRNA C2501 and tRNA U34 5'-hydroxylation protein RlhA/YrrN/YrrO (COG0826): BGM20_07565 (AOL30496.1, 422 aa), BGM20_07570 (AOL30497.1, 309 aa)
- RluA, 23S rRNA- or tRNA-specific pseudouridine synthase RluA (COG0564; EC 5.4.99.28;EC 5.4.99.29): BGM20_00035 (AOL29098.1, 299 aa), BGM20_02120 (AOL29490.1, 303 aa), BGM20_19885 (AOL32698.1, 302 aa), BGM20_21115 (AOL32932.1, 299 aa)
- MrnC, 23S rRNA maturation mini-RNase III (COG1939; EC 3.1.26.-): BGM20_15425 (AOL31915.1, 143 aa)
- YhaM, 23S rRNA maturation 3'-5' exoribonuclease YhaM (COG3481): BGM20_20235 (AOL32765.1, 314 aa)
Not found in this genome: RlmE (COG0293), RlmF (COG3129), RlmJ (COG2961), RlmM (COG2933)

Pathway or system: 23S rRNA modification.
